Organism: Streptomyces griseoruber. Proteins placed by automatic annotation (unreviewed entries).

Sub-pathway: UDP-alpha-D-glucuronate from UDP-alpha-D-glucose
Step 1 of 1: UDP-glucose 6-dehydrogenase (EC 1.1.1.22). Genes: AQJ64_30660 (A0A124I1T6)
  UDP-alpha-D-glucose + 2 NAD(+) + H2O = UDP-alpha-D-glucuronate + 2 NADH + 3 H(+) [RHEA:23596]

Pathway: UDP-alpha-D-glucuronate biosynthesis (nucleotide-sugar biosynthesis) in Streptomyces griseoruber.
